DNA replication in Gynuella sunshinyii YC6258

Class: Genetic information processing. Proteins placed by automatic annotation (unreviewed entries).

Member: ribonucleoside-diphosphate reductase (EC 1.17.4.1). Genes: YC6258_01997 (A0A0C5VIE8)
  a 2'-deoxyribonucleoside 5'-diphosphate + [thioredoxin]-disulfide + H2O = a ribonucleoside 5'-diphosphate + [thioredoxin]-dithiol [RHEA:23252]
Other members. Genes: YC6258_01998 (A0A0C5VHA8)
